Pathway: Streptomycin biosynthesis - Streptomyces cadmiisoli
KEGG pathway scad00521
Organism: Streptomyces cadmiisoli (Prokaryotes > Bacteria > Actinomycetota > Streptomyces)
Projected from a reference pathway through KEGG orthologs, so not all of it need apply to this organism.
Class: Metabolism > Biosynthesis of other secondary metabolites

## dTDP-L-Rha biosynthesis, Glc-1P => dTDP-L-Rha (module M00793, complete in this genome)
1. D-Glucose 1-phosphate => dTDP-glucose. dTTP + D-Glucose 1-phosphate <=> Diphosphate + dTDP-glucose (R02328, EC 2.7.7.24). Catalysed by glucose-1-phosphate thymidylyltransferase: DN051_04205, DN051_05940, rfbA (DN051_13675).
2. dTDP-glucose => dTDP-4-oxo-6-deoxy-D-glucose. dTDP-glucose <=> dTDP-4-oxo-6-deoxy-D-glucose + H2O (R06513, EC 4.2.1.46). Catalysed by dTDP-glucose 4,6-dehydratase: rfbB (DN051_04200), rfbB (DN051_05935), rfbB (DN051_13745).
3. dTDP-4-oxo-6-deoxy-D-glucose <=> dTDP-4-dehydro-beta-L-rhamnose (R06514, EC 5.1.3.13). Catalysed by dTDP-4-dehydrorhamnose 3,5-epimerase: rfbC (DN051_04190), rfbC (DN051_05920).
4. dTDP-4-dehydro-beta-L-rhamnose => dTDP-L-rhamnose. dTDP-L-rhamnose + NADP+ <=> dTDP-4-dehydro-beta-L-rhamnose + NADPH + H+ (R02777, EC 1.1.1.133). Catalysed by dTDP-4-dehydrorhamnose reductase: rfbD (DN051_04195), rfbD (DN051_05930).

## Further reactions
- D-Glucose 1-phosphate <=> D-Glucose 6-phosphate (R08639, EC 5.4.2.2). Catalysed by phosphoglucomutase: DN051_35140.
- D-Glucose 6-phosphate <=> 1D-myo-Inositol 3-phosphate (R07324, EC 5.5.1.4). Catalysed by myo-inositol-1-phosphate synthase: DN051_09215, DN051_19885.
- 1D-myo-Inositol 3-phosphate => myo-Inositol. 1D-myo-Inositol 3-phosphate + H2O <=> myo-Inositol + Orthophosphate (R01187, EC 3.1.3.25). Catalysed by myo-inositol-1(or 4)-monophosphatase: DN051_11235, DN051_36610.
- myo-Inositol => 2,4,6/3,5-Pentahydroxycyclohexanone. myo-Inositol + NAD+ <=> 2,4,6/3,5-Pentahydroxycyclohexanone + NADH + H+ (R01183, EC 1.1.1.18). Catalysed by myo-inositol 2-dehydrogenase / D-chiro-inositol 1-dehydrogenase: DN051_08125, DN051_09920, DN051_34390.
- D-Glucose => D-Glucose 6-phosphate. ATP + D-Glucose <=> ADP + D-Glucose 6-phosphate (R00299, EC 2.7.1.2). Catalysed by glucokinase: DN051_09895, DN051_21655, DN051_27750, DN051_33595.

## Modules complete in this genome
- dTDP-L-Rha biosynthesis, Glc-1P => dTDP-L-Rha (M00793)
